Photosynthesis > photophosphorylation > chlororespiration > NADH dehydrogenase-like (NDH) complex > membrane subcomplex M > component NdhF
Lotus japonicus, MapMan bin assignment (PLAZA 5.0)

Identifier: 1.1.8.1.1.6
Parent bin: Photosynthesis > photophosphorylation > chlororespiration > NADH dehydrogenase-like (NDH) complex > membrane subcomplex M

Genes assigned to this bin (2):
- LjContig00318g0010147
- LjContig00319g0009462
